Organism: Delftia lacustris. Proteins placed by automatic annotation (unreviewed entries).

Sub-pathway: glutathione from L-cysteine and L-glutamate
Step 1 of 2: glutamate--cysteine ligase (EC 6.3.2.2). Genes: gshA (I6G47_11855, A0A7T2YX59)
  L-cysteine + L-glutamate + ATP = gamma-L-glutamyl-L-cysteine + ADP + phosphate + H(+) [RHEA:13285]
Step 2 of 2: glutathione synthase (EC 6.3.2.3). Genes: gshB (I6G47_21415, A0A7T2YP73)
  gamma-L-glutamyl-L-cysteine + glycine + ATP = glutathione + ADP + phosphate + H(+) [RHEA:13557]

Pathway: glutathione biosynthesis (sulfur metabolism) in Delftia lacustris.
